# Sulfoquinovose metabolism - Cronobacter turicensis
KEGG pathway ctu00566
Organism: Cronobacter turicensis (Prokaryotes > Bacteria > Enterobacteria > Cronobacter)
Projected from a reference pathway through KEGG orthologs, so not all of it need apply to this organism.

Sulfoquinovose degradation, sulfoglycolytic Embden-Meyerhof pathway, beta-sulfoquinovose => (S)-DHPS (module M01049, complete in this genome)
1. 6-Sulfo-beta-D-quinovose <=> 6-Deoxy-6-sulfo-D-fructose (R10765, EC 5.3.1.31). Catalysed by sulfoquinovose isomerase: yihS (CTU_41760).
2. 6-Deoxy-6-sulfo-D-fructose => 6-Deoxy-6-sulfo-D-fructose 1-phosphate. ATP + 6-Deoxy-6-sulfo-D-fructose <=> ADP + 6-Deoxy-6-sulfo-D-fructose 1-phosphate (R10970, EC 2.7.1.184). Catalysed by sulfofructose kinase: yihV (CTU_41730).
3. 6-Deoxy-6-sulfo-D-fructose 1-phosphate => (2S)-3-Sulfolactaldehyde. 6-Deoxy-6-sulfo-D-fructose 1-phosphate <=> Glycerone phosphate + (2S)-3-Sulfolactaldehyde (R10760, EC 4.1.2.57). Catalysed by sulfofructosephosphate aldolase: yihT (CTU_41750).
4. (2S)-3-Sulfolactaldehyde => (2S)-2,3-Dihydroxypropane-1-sulfonate. (2S)-2,3-Dihydroxypropane-1-sulfonate + NAD+ <=> (2S)-3-Sulfolactaldehyde + NADH + H+ (R10719, EC 1.1.1.373). Catalysed by 4-hydroxybutyrate dehydrogenase / sulfolactaldehyde 3-reductase: yihU (CTU_41740).

Further reactions
(2R)-3-Sulfolactate <=> 3-Sulfopyruvate. (2R)-3-Sulfolactate + NAD+ <=> 3-Sulfopyruvate + NADH + H+ (R07136, EC 1.1.1.37). Catalysed by malate dehydrogenase: mdh (CTU_03560).

Other genes on the map
yihQ (CTU_41780): Alpha-glucosidase yihQ [K15922; EC 3.2.1.199]
yihR (CTU_41770): Uncharacterized protein yihR [K28636; EC 5.1.3.43]

Modules complete in this genome
Sulfoquinovose degradation, sulfoglycolytic Embden-Meyerhof pathway, beta-sulfoquinovose => (S)-DHPS (M01049)
